One subsystem of 16bestgem Ascophyllum nodosum MALE, a genome-scale metabolic model of Ascophyllum nodosum: 10 reactions and 40 genes.

1. alcohol dehydrogenase (NAD+)
   ethanol + NAD+ <=> acetaldehyde + NADH + H+  (cytosol)
   Genes: (A_nodosum_M_contig112_60_2) or (A_nodosum_M_contig4134_10_7) or (A_nodosum_M_contig1162_6_1) or (A_nodosum_M_contig278_51_3) or (A_nodosum_M_contig1513_4_1 and A_nodosum_M_contig1915_4_8) or (A_nodosum_M_contig124_67_1) or (A_nodosum_M_contig825_22_1) or (A_nodosum_M_contig1513_4_1) or (A_nodosum_M_contig1915_4_8) or (A_nodosum_M_contig39_83_2)

2. D-lactate dehydrogenase
   (R)-lactate + NAD+ <=> pyruvate + NADH + H+  (cytosol)
   Genes: (A_nodosum_M_contig1676_11_3) or (A_nodosum_M_contig552_5_1) or (A_nodosum_M_contig1413_4_1) or (A_nodosum_M_contig933_38_1) or (A_nodosum_M_contig32_28_2)

3. (S)-Malate hydro-lyase
   (S)-malate <=> fumarate + H2O  (cytosol)
   Genes: (A_nodosum_M_contig304_68_2) or (A_nodosum_M_contig209_44_1) or (A_nodosum_M_contig789_10_2)

4. succinate dehydrogenase (ubiquinone)
   a menaquinol + fumarate <=> a menaquinone + succinate  (cytosol)
   Genes: (A_nodosum_M_contig880_10_1) or (A_nodosum_M_contig469_20_1) or (A_nodosum_M_contig50_77_2) or (A_nodosum_M_contig512_17_1) or (A_nodosum_M_contig886_19_1)

5. IDH (ambiguous)
   D-threo-isocitrate + NADP+ <=> 2-oxoglutarate + CO2 + NADPH  (cytosol)
   Genes: A_nodosum_M_contig2161_11_1

6. (S)-malate:NAD+ oxidoreductase
   (S)-malate + NAD+ <=> oxaloacetate + NADH + H+  (cytosol)
   Genes: (A_nodosum_M_contig17_89_3) or (A_nodosum_M_contig483_27_2) or (A_nodosum_M_contig2356_10_1) or (A_nodosum_M_contig1587_6_2) or (A_nodosum_M_contig116_25_3) or (A_nodosum_M_contig483_27_2 and A_nodosum_M_contig116_25_3)

7. Citrate oxaloacetate-lyase ((pro-3S)-CH2COO- -> acetyl-CoA)
   acetyl-CoA + H2O + oxaloacetate => citrate + coenzyme A + H+  (cytosol)
   Genes: (A_nodosum_M_contig1368_13_1) or (A_nodosum_M_contig828_2_2)

8. phosphoenolpyruvate carboxylase
   phosphoenolpyruvate + hydrogencarbonate => phosphate + oxaloacetate  (cytosol)
   Genes: (A_nodosum_M_contig341_14_2) or (A_nodosum_M_contig2944_1_2)

9. ATP:pyruvate O2-phosphotransferase
   H+ + phosphoenolpyruvate + ADP => pyruvate + ATP  (cytosol)
   Genes: (A_nodosum_M_contig308_41_1) or (A_nodosum_M_contig127_23_2) or (A_nodosum_M_contig226_65_1) or (A_nodosum_M_contig413_31_2) or (A_nodosum_M_contig2186_15_1)

10. Acetyl-CoA:orthophosphate acetyltransferase
   phosphate + acetyl-CoA <=> acetyl phosphate + coenzyme A  (cytosol)
   Genes: (A_nodosum_M_contig2817_14_1 and A_nodosum_M_contig2817_12_1) or (A_nodosum_M_contig1_97_1) or (A_nodosum_M_contig2817_12_1)

Subsystem: mixed acid fermentation